Organism: Brassica rapa

Inferred computationally, by protein orthology, from the curated rice pathway; names of forms and residue numbers follow that pathway's proteins.

Steps:

Step 1: (+)-abscisic acid 8'-hydroxylase
ABA + NADPH + H+ + O2 -> 8'-hydroxyabscisate + NADP+ + H2O
Location: cytosol
Catalyst: (+)-abscisic acid 8'-hydroxylase, (+)-abscisic acid 8'-hydroxylase activity (EC 1.14.14.137)
Where:
  ABA = (+)-abscisate
  (+)-abscisic acid 8'-hydroxylase = any of Homologues of cytochrome P450 (LOC_OS02G47470.1), Homologues of cytochrome P450 (LOC_OS09G28390.1)
  Homologues of cytochrome P450 (LOC_OS02G47470.1) = any of A09p025280.1_BraROA, A03p055470.1_BraROA, A02p041970.1_BraROA, A01p011910.1_BraROA, A06p055520.1_BraROA
  Homologues of cytochrome P450 (LOC_OS09G28390.1) = any of A03p043760.1_BraROA, A05p039780.1_BraROA

Genes (7): A01p011910.1_BraROA, A02p041970.1_BraROA, A03p043760.1_BraROA, A03p055470.1_BraROA, A05p039780.1_BraROA, A06p055520.1_BraROA, A09p025280.1_BraROA

Name of the pathway: Phaseic acid biosynthesis
Plant Reactome R-BRA-1119609; GO: phaseic acid biosynthetic process (GO:0010379)

Parent pathway: Secondary metabolism